# Photosynthesis > CAM/C4 photosynthesis > phosphoenolpyruvate (PEP) carboxylase activity > PEP carboxylase

Organism: Carpinus fangiana
Source: MapMan bin assignment (PLAZA 5.0)

Genes assigned to this bin (3):
- Cfa008782
- Cfa019572
- Cfa023333

Identifier: 1.4.1.1
Parent bin: Photosynthesis > CAM/C4 photosynthesis > phosphoenolpyruvate (PEP) carboxylase activity
